Organism: Balaenoptera physalus. Proteins placed by automatic annotation (unreviewed entries).

Sub-pathway: orotate from (S)-dihydroorotate (quinone route)
Step 1 of 1: dihydroorotate dehydrogenase (quinone) (EC 1.3.5.2). Genes: E2I00_003358 (A0A643BPH9)
  (S)-dihydroorotate + a quinone = orotate + a quinol [RHEA:30187]

Sub-pathway: UMP from orotate
Step 2 of 2: orotidine-5'-phosphate decarboxylase (EC 4.1.1.23); orotate phosphoribosyltransferase (EC 2.4.2.10). Genes: E2I00_011085 (A0A6A1QA43)
  orotidine 5'-phosphate + H(+) = UMP + CO2 [RHEA:11596]
  orotidine 5'-phosphate + diphosphate = orotate + 5-phospho-alpha-D-ribose 1-diphosphate [RHEA:10380]

Pathway: UMP biosynthesis via de novo pathway (pyrimidine metabolism) in Balaenoptera physalus.
